FMN biosynthesis in Hymenobacter metallicola

Class: Cofactor biosynthesis. Proteins placed by automatic annotation (unreviewed entries).

Sub-pathway: FMN from riboflavin (ATP route)
Step 1 of 1: riboflavin kinase (EC 2.7.1.26); FAD synthase (EC 2.7.7.2). Genes: E5K02_22090 (A0A4Z0PZ95)
  riboflavin + ATP = FMN + ADP + H(+) [RHEA:14357]
  FMN + ATP + H(+) = FAD + diphosphate [RHEA:17237]
